Polypeptide chain elongation in Chryseobacterium piscicola

Class: Protein biosynthesis. Proteins placed by automatic annotation (unreviewed entries).

Other members. Genes: efp (B0A70_14025, A0A1N7NLM9)
